Photosystem I in Planctomyces SH-PL14

Genome GCF_001610835.1 (Planctomycetota); 1 of 17 orthologous groups present.

- Ycf37, Photosystem I assembly protein Ycf37, contains TPR repeats (COG5714): VT03_RS25480 (WP_197489082.1, 472 aa)
Not found in this genome: PsaA (COG5701), PsaB (COG5702), PsaC (COG5703), PsaD (COG5704), PsaE (COG5705), PsaF (COG5706), PsaI (COG5707), PsaJ (COG5708), PsaK (COG5709), PsaL (COG5710), PsaM (COG5711), Ycf4 (COG5712), Ycf3 (COG5713), Ycf33 (COG5715), LHCA5 (COG5743), PsaX (COG5745)
